One subsystem of EMBL GEMs Albidovulum xiamenense CGMCC 1 10789, a genome-scale metabolic model of Albidovulum xiamenense CGMCC 1 10789: 3 reactions and 1 gene.
The model file names no subsystems; reactions are grouped by the subsystem or pathway that their identifiers have in BiGG, VMH, KEGG or MetaCyc, so a group may be only a fragment of its pathway.

1. Raffinose galactohydrolase, EC 3.2.1.22
   H2O + Raffinose => D-Galactose + Sucrose  (cytosol)
   Genes: WP_092498844.1

2. Beta-glucuronidase (tryptophanyl)
   H2O + Tryptophanyl-beta-D-glucuronide => D-Glucuronate + H+ + L-Tryptophan  (cytosol)

3. Glucuronosyltransferase (tryptophanyl)
   L-Tryptophan + UDP-D-glucuronate <=> UDP + Tryptophanyl-beta-D-glucuronide  (cytosol)

Subsystem: Galactose metabolism